Organism: Triticum turgidum
Source: MapMan bin assignment (PLAZA 5.0)

Photophosphorylation (465):
TRITD1Av1G200080 TRITD3Av1G245780 TRITD7Av1G061560 TRITD7Bv1G050510 TRITD2Bv1G157470 atpH TRITD2Av1G104570 TRITD1Bv1G072700 TRITD5Av1G208190 TRITD4Av1G099470 TRITD3Av1G236070 TRITD2Av1G090880 TRITD7Bv1G198410 TRITD3Bv1G075940 TRITD2Bv1G225350 TRITD4Bv1G008080 TRITD5Bv1G202390 TRITD5Bv1G135720 TRITD1Av1G188080 TRITD6Av1G097200 TRITD7Bv1G234080 TRITD6Bv1G126310 TRITD1Av1G121560 TRITD4Av1G093940 TRITD7Av1G074880
TRITD4Av1G033650 TRITD4Av1G034750 TRITD3Av1G204170 TRITD3Bv1G238520 TRITD7Bv1G174620 TRITD2Bv1G162090 TRITD2Av1G228680 TRITD3Bv1G274920 TRITD2Bv1G120990 TRITD2Av1G193300 TRITD7Bv1G091630 TRITD7Av1G249880 TRITD6Bv1G010590 TRITD7Av1G219520 TRITD6Bv1G040560 TRITD5Bv1G130860 TRITD2Av1G167010 TRITD3Bv1G124020 TRITD6Av1G003440 TRITD6Bv1G035020 TRITD3Av1G246220 TRITD1Bv1G168660 TRITD4Av1G195820 TRITD1Bv1G111090 TRITD2Bv1G186720
TRITD6Bv1G031330 TRITD7Av1G245500 TRITD7Av1G117370 TRITD6Bv1G118710 TRITD6Bv1G108230 TRITD6Bv1G039040 TRITD2Av1G184660 TRITD3Av1G278780 TRITD7Av1G055960 TRITD5Bv1G130810 TRITD6Av1G005340 TRITD2Bv1G112190 TRITD3Bv1G024780 TRITD6Av1G009240 TRITD3Bv1G170110 TRITD2Av1G282600 TRITD4Av1G078280 TRITD1Bv1G206410 TRITD3Bv1G175450 TRITD7Av1G082120 TRITD4Av1G069760 TRITD3Av1G227280 TRITD3Bv1G004200 TRITD6Av1G131860 TRITD3Bv1G234550
TRITD2Av1G190550 TRITD7Bv1G111660 TRITD5Bv1G040040 TRITD2Av1G034600 TRITD7Av1G028490 TRITD3Av1G230630 TRITD7Av1G172970 TRITD2Av1G274400 TRITD5Av1G247940 TRITD6Bv1G176750 TRITD4Av1G205500 TRITD4Av1G168380 TRITD6Av1G021390 TRITD7Bv1G086620 TRITD7Bv1G168600 TRITD3Bv1G075910 TRITD4Av1G220230 TRITD1Bv1G001930 TRITD1Bv1G176970 TRITD6Bv1G213690 TRITD3Av1G197960 TRITD3Bv1G027400 TRITD3Bv1G076240 TRITD3Av1G247480 TRITD2Av1G282960
TRITD1Av1G211210 TRITD2Bv1G147870 TRITD3Av1G021070 TRITD7Bv1G233250 TRITD1Bv1G012310 TRITD4Av1G093780 TRITD2Bv1G039490 TRITD5Av1G141490 TRITD6Bv1G039010 TRITD4Av1G175270 TRITD5Bv1G109540 TRITD6Av1G194720 TRITD3Bv1G018150 TRITD4Av1G168510 TRITD1Av1G108230 TRITD7Av1G230290 TRITD1Bv1G042870 TRITD3Bv1G116860 TRITD1Av1G130880 TRITD2Av1G139300 TRITD7Av1G130390 TRITD3Bv1G186330 TRITD7Bv1G123300 TRITD6Av1G187370 TRITD2Av1G057070
TRITD3Bv1G214090 TRITD1Av1G193110 TRITD6Av1G223680 TRITD5Bv1G021400 TRITD2Bv1G238270 TRITD6Bv1G070210 TRITD3Av1G192090 TRITD6Av1G187660 TRITD2Bv1G158920 TRITD3Av1G250680 TRITD7Av1G067150 TRITD7Av1G164570 TRITD1Av1G016430 TRITD1Bv1G206310 TRITD5Av1G141530 TRITD2Bv1G123660 TRITD1Av1G206530 TRITD4Bv1G070330 TRITD6Av1G003430 TRITD6Av1G065590 TRITD2Av1G083950 TRITD1Bv1G206480 TRITD6Av1G192740 TRITD3Bv1G270120 TRITD4Av1G257970
TRITD3Av1G274660 TRITD2Bv1G014390 TRITD5Bv1G130870 TRITD7Av1G197050 TRITD5Bv1G084880 TRITD2Av1G077180 TRITD7Av1G116860 TRITD5Bv1G172390 TRITD6Bv1G134320 TRITD3Av1G179020 TRITD2Av1G029940 TRITD7Av1G027790 TRITD1Bv1G019480 TRITD2Av1G198630 TRITD1Bv1G183130 TRITD7Bv1G228910 TRITD2Av1G113810 TRITD2Bv1G086350 TRITD2Bv1G243600 TRITD4Av1G201730 TRITD7Bv1G136830 TRITD7Bv1G121590 TRITD1Bv1G202180 TRITD3Bv1G076320 TRITD2Bv1G101040
TRITD7Bv1G032520 TRITD3Av1G039020 TRITD5Bv1G143250 TRITD3Av1G235580 TRITD3Bv1G076070 TRITD2Bv1G085710 TRITD5Av1G046920 TRITD3Av1G264380 TRITD6Av1G025400 TRITD2Bv1G040430 TRITD6Bv1G207070 TRITD1Av1G184510 TRITD1Bv1G219760 TRITD5Av1G239870 TRITD6Av1G035690 TRITD5Av1G130030 TRITD3Av1G134280 TRITD6Av1G210690 TRITD2Bv1G249480 TRITD7Av1G008550 TRITD2Av1G076300 TRITD5Bv1G153100 TRITD5Av1G213950 TRITD2Bv1G089710 TRITD4Av1G024890
psbE TRITD5Bv1G141940 TRITD2Av1G278730 TRITD4Av1G254470 TRITD1Av1G106610 TRITD7Bv1G130070 TRITD2Bv1G043680 TRITD6Av1G182960 TRITD3Bv1G225160 TRITD3Bv1G160410 TRITD4Av1G094390 TRITD4Bv1G000810 TRITD3Bv1G004220 TRITD4Av1G093810 TRITD5Av1G208100 TRITD5Bv1G138580 TRITD4Av1G263140 TRITD4Av1G207380 TRITD2Av1G131010 TRITD4Av1G156360 TRITD3Bv1G259120 TRITD6Bv1G179660 TRITD5Bv1G037670 TRITD3Bv1G075950 TRITD3Bv1G047920
TRITD6Av1G189410 TRITD3Bv1G076310 TRITD5Bv1G038100 TRITD7Av1G067280 TRITD7Av1G122500 TRITD1Av1G188050 TRITD2Av1G137870 TRITD6Bv1G001980 TRITD5Av1G207110 TRITD2Av1G138270 TRITD6Bv1G183840 TRITD5Av1G227400 TRITD5Av1G235420 TRITD4Bv1G167230 TRITD3Bv1G184950 TRITD6Av1G025420 TRITD4Av1G010540 TRITD5Av1G142400 TRITD6Bv1G014580 TRITD5Av1G224320 TRITD3Av1G179470 TRITD3Av1G045270 TRITD7Av1G134680 TRITD1Bv1G206320 TRITD4Av1G094230
TRITD1Av1G191990 TRITD3Bv1G076160 TRITD2Av1G280080 TRITD2Bv1G063830 TRITD3Bv1G076220 TRITD5Bv1G233660 TRITD7Av1G134660 TRITD1Bv1G215510 TRITD5Bv1G141930 TRITD6Av1G138250 TRITD3Bv1G040960 TRITD1Av1G212940 TRITD3Av1G245770 TRITD6Av1G020910 TRITD7Av1G028680 TRITD2Av1G064510 TRITD1Bv1G206400 TRITD2Av1G228700 TRITD3Bv1G076290 TRITD1Av1G208030 TRITD1Av1G206600 TRITD7Bv1G038690 TRITD2Av1G180490 TRITD6Bv1G039000 TRITD4Av1G157650
TRITD2Av1G096100 TRITD4Bv1G031370 TRITD2Av1G197750 TRITD4Av1G047940 TRITD6Bv1G002110 TRITD7Bv1G081320 TRITD2Bv1G148630 TRITD7Bv1G047330 TRITD1Bv1G157390 TRITD5Av1G074500 TRITD5Av1G191510 TRITD1Av1G039640 TRITD2Av1G031350 TRITD2Av1G282980 TRITD6Av1G085080 TRITD3Bv1G217000 TRITD7Av1G071330 TRITD7Bv1G232310 TRITD5Bv1G108960 TRITD2Bv1G094130 TRITD4Bv1G135320 TRITD3Bv1G075920 TRITD7Bv1G056370 TRITD5Bv1G130880 TRITD3Bv1G075930
TRITD5Av1G196200 TRITD6Bv1G007360 TRITD3Av1G045230 TRITD4Bv1G031110 TRITD5Bv1G189480 TRITD2Av1G224290 TRITD5Bv1G199140 TRITD1Bv1G201080 TRITD7Av1G208860 TRITD4Bv1G121490 TRITD7Av1G135170 TRITD1Av1G002210 TRITD1Bv1G042890 TRITD3Av1G013230 TRITD1Bv1G052110 TRITD4Av1G006890 TRITD7Bv1G002000 TRITD1Bv1G209880 TRITD6Bv1G172520 TRITD2Av1G072820 TRITD5Av1G233950 TRITD5Bv1G043780 TRITD5Bv1G021390 TRITD7Av1G224120 TRITD2Bv1G161480
TRITD7Bv1G123350 TRITD6Av1G215280 TRITD1Av1G172030 TRITD3Av1G205700 TRITD2Av1G262980 TRITD5Bv1G130790 TRITD6Bv1G013960 TRITD4Bv1G106550 TRITD3Av1G278790 TRITD5Bv1G128220 TRITD5Av1G225310 TRITD2Bv1G184150 TRITD6Bv1G224120 TRITD4Av1G208440 TRITD5Av1G206160 TRITD3Bv1G210120 TRITD6Bv1G002390 TRITD3Bv1G174650 TRITD5Bv1G063560 TRITD7Av1G000890 TRITD3Av1G030120 TRITD4Bv1G136510 TRITD5Av1G145020 TRITD1Bv1G190670 TRITD5Av1G207010
TRITD3Bv1G181320 TRITD6Bv1G024010 TRITD3Bv1G094380 TRITD3Bv1G225430 TRITD3Bv1G003080 TRITD6Bv1G038790 TRITD5Av1G208570 TRITD2Bv1G139140 TRITD5Bv1G223760 TRITD5Bv1G204530 TRITD5Av1G144880 TRITD1Bv1G023480 TRITD2Bv1G190220 TRITD4Av1G199150 TRITD7Bv1G184250 TRITD2Av1G077190 TRITD3Bv1G035310 TRITD5Bv1G204420 TRITD7Bv1G038070 TRITD2Av1G179370 TRITD5Av1G203520 TRITD1Bv1G215350 TRITD4Bv1G086580 TRITD3Bv1G203490 TRITD1Av1G207800
TRITD2Bv1G122000 TRITD3Bv1G234110 TRITD3Av1G071490 TRITD6Bv1G130010 TRITD5Av1G156690 TRITD2Bv1G085720 TRITD3Bv1G262520 trxm TRITD5Av1G070450 TRITD5Bv1G224780 TRITD4Av1G220280 TRITD2Bv1G156220 TRITD1Bv1G170290 TRITD4Av1G060470 TRITD5Bv1G204830 TRITD4Bv1G113840 TRITD4Bv1G162960 TRITD2Av1G108620 TRITD3Av1G045260 TRITD1Bv1G202310 TRITD5Bv1G252020 TRITD6Bv1G187670 TRITD4Bv1G145200 TRITD7Bv1G193810 TRITD4Av1G094380
TRITD6Bv1G108280 TRITD1Bv1G206300 TRITD5Bv1G183550 TRITD5Av1G040550 TRITD3Av1G267850 TRITD2Av1G222030 TRITD1Bv1G125830 TRITD3Av1G224650 TRITD4Bv1G185480 TRITD3Av1G045280 TRITD3Av1G136510 TRITD5Bv1G239830 TRITD7Bv1G192350 TRITD4Bv1G004200 TRITD1Bv1G181940 TRITD6Bv1G033160 TRITD3Bv1G161070 TRITD3Av1G220080 TRITD3Bv1G245090 TRITD3Av1G278950 TRITD7Bv1G174290 TRITD1Bv1G042880 TRITD1Bv1G113880 TRITD7Av1G130470 TRITD1Av1G123400
TRITD3Av1G002220 TRITD6Av1G125770 TRITD7Av1G134840 TRITD1Av1G183020 TRITD2Av1G078520 TRITD4Av1G046780 TRITD1Av1G065320 TRITD1Bv1G206260 TRITD7Av1G165300 TRITD6Av1G022570 TRITD4Bv1G028520 TRITD4Av1G220550 TRITD4Bv1G040830 TRITD1Av1G040360 TRITD6Av1G001190 TRITD7Av1G183820 TRITD7Bv1G042790 TRITD3Av1G187140 TRITD3Av1G125370 TRITD3Av1G245860 TRITD1Bv1G116280 TRITD2Av1G282970 TRITD6Av1G001350 TRITD1Bv1G181890 TRITD4Av1G046310
TRITD5Bv1G240060 TRITD3Bv1G027360 TRITD1Av1G181850 TRITD5Av1G104310 TRITD1Av1G191960 TRITD3Av1G023320 TRITD3Bv1G242490 TRITD4Bv1G009950 TRITD1Bv1G170730 TRITD1Bv1G176960 TRITD3Bv1G122910 TRITD1Bv1G181990 TRITD7Bv1G050100 TRITD3Bv1G075960 TRITD3Av1G181010

Calvin cycle (63):
TRITD5Bv1G128360, TRITD6Bv1G020660, TRITD1Bv1G076120, TRITD3Bv1G006230, TRITD5Bv1G173000, RBCS, TRITD5Av1G144980, TRITD1Bv1G176370, TRITD4Bv1G060980, TRITD4Av1G207380, TRITD2Bv1G156220, TRITD5Av1G255900, TRITD1Bv1G088440, TRITD6Bv1G198710, TRITD6Bv1G001980, TRITD4Bv1G168350, TRITD6Bv1G007360, TRITD4Av1G139700, TRITD2Av1G190550, TRITD1Av1G137630, TRITD4Av1G254470, TRITD7Av1G008550, TRITD3Bv1G206470, TRITD2Av1G108500, TRITD5Av1G254510,
TRITD3Av1G223210, TRITD7Bv1G031600, TRITD2Bv1G014390, TRITD5Av1G238640, TRITD4Av1G243360, TRITD2Bv1G080640, TRITD5Bv1G189480, TRITD7Av1G182730, TRITD5Av1G196200, TRITD5Bv1G225320, TRITD1Av1G086480, TRITD6Bv1G156190, TRITD7Bv1G137840, TRITD2Bv1G162160, TRITD4Av1G005490, TRITD6Av1G001190, TRITD2Av1G071710, TRITD6Av1G005340, TRITD6Av1G203610, TRITD7Bv1G110630, TRITD7Bv1G026140, TRITD7Av1G018600, TRITD1Av1G068360, TRITD4Bv1G203380, TRITD5Bv1G252020,
TRITD3Av1G000900, TRITD2Av1G017410, TRITD5Av1G183650, TRITD4Bv1G058420, TRITD4Av1G145060, TRITD6Av1G170000, TRITD4Bv1G129310, TRITD5Bv1G135610, TRITD7Av1G055190, TRITD6Bv1G002110, TRITD4Bv1G183630, TRITD7Av1G051570, TRITD5Av1G226340

Photorespiration (42):
TRITD1Av1G043470, TRITD1Av1G128930, TRITD1Av1G140730, TRITD1Bv1G025160, TRITD1Bv1G056570, TRITD1Bv1G124440, TRITD1Bv1G134300, TRITD2Av1G007890, TRITD2Av1G007910, TRITD2Av1G008070, TRITD2Av1G136220, TRITD2Av1G147800, TRITD2Av1G209950, TRITD2Av1G261200, TRITD2Av1G261230, TRITD2Bv1G008870, TRITD2Bv1G011070, TRITD2Bv1G011090, TRITD2Bv1G011100, TRITD2Bv1G011250, TRITD2Bv1G174270, TRITD2Bv1G224070, TRITD2Bv1G232610, TRITD3Av1G064060, TRITD3Av1G167540,
TRITD3Av1G176860, TRITD3Av1G229290, TRITD3Bv1G069470, TRITD3Bv1G145850, TRITD3Bv1G158210, TRITD3Bv1G215340, TRITD4Bv1G184430, TRITD5Av1G214990, TRITD5Av1G239080, TRITD5Bv1G104570, TRITD5Bv1G211520, TRITD6Av1G065580, TRITD6Av1G191900, TRITD6Bv1G070260, TRITD6Bv1G182840, TRITD7Av1G272600, TRITD7Bv1G070330

CAM/C4 (18):
TRITD5Av1G132300, TRITD1Bv1G100840, TRITD3Bv1G001490, TRITD6Bv1G134520, TRITD3Bv1G173580, TRITD3Av1G191040, TRITD1Av1G097410, TRITD7Av1G185560, TRITD6Bv1G214090, TRITD6Av1G103570, TRITD6Bv1G099910, TRITD3Av1G052950, TRITD3Bv1G063510, TRITD6Bv1G214150, TRITD7Bv1G135850, TRITD6Av1G215890, TRITD5Bv1G111290, TRITD6Av1G142980

Carbon dioxide-bicarbonate interconversion (30):
TRITD2Bv1G147940, TRITD7Av1G242290, TRITD4Av1G234200, TRITD7Av1G272170, TRITD7Av1G026450, TRITD4Av1G234120, TRITD5Bv1G137550, TRITD3Av1G152570, TRITD7Bv1G191070, TRITD3Bv1G135080, TRITD7Av1G026250, TRITD7Av1G026490, TRITD7Av1G242350, TRITD7Av1G260760, TRITD1Bv1G228770, TRITD5Av1G150860, TRITD7Bv1G210410, TRITD4Bv1G048530, TRITD7Av1G205700, TRITD7Av1G026260, TRITD5Av1G147850, TRITD7Av1G272120, TRITD7Av1G242340, TRITD7Bv1G191110, TRITD3Av1G152710,
TRITD3Bv1G135020, TRITD7Bv1G159930, TRITD4Av1G151910, TRITD1Av1G230470, TRITD5Bv1G140310

MapMan bin: Photosynthesis
Identifier: 1
Child terms with annotated genes: Photosynthesis > photophosphorylation (465); Photosynthesis > calvin cycle (63); Photosynthesis > photorespiration (42); Photosynthesis > CAM/C4 photosynthesis (18); Photosynthesis > carbon dioxide-bicarbonate interconversion (30)
